Glycerol degradation via glycerol kinase pathway in Pontibacter flavimaris

Class: Polyol metabolism. Proteins placed by automatic annotation (unreviewed entries).

Sub-pathway: sn-glycerol 3-phosphate from glycerol
Step 1 of 1: glycerol kinase (EC 2.7.1.30). Genes: glpK (A3841_17360, A0A1Q5PCZ6)
  glycerol + ATP = sn-glycerol 3-phosphate + ADP + H(+) [RHEA:21644]
